3-dehydroquinate biosynthesis I

Organism: Brassica rapa FPsc
Source: Brapa_fpscCyc enzyme list, placed on PMN pathways by enzyme name (computationally predicted pathway/genome database)

Identifier: PWY-6164
Pathway class: 3-Dehydroquinate Biosynthesis
Part of: chorismate biosynthesis I
Linked pathways: D-erythrose 4-phosphate -> pentose phosphate pathway (non-oxidative branch); 3-dehydroquinate -> chorismate biosynthesis from 3-dehydroquinate; phosphoenolpyruvate -> Glycolysis
Evidence in the reference record: experimental

Summary (from the reference record of this pathway):
Chorismate is an intermediate in the synthesis of three amino acids: L-phenylalanine, L-tyrosine and L-tryptophan. In addition it is a precursor of folic acid, ubiquinone, menaquinone, and enterochelin [PMID 4200844]. Chorismate is synthesized from 3-dehydroquinate, which can be synthesized in different pathways in different organisms. In this pathway, which describes 3-dehydroquinate biosynthesis in bacteria, it is synthesized from the common central metabolism intermediate D-erythrose 4-phosphate in two steps. The pathway describes the first part of the shikimate pathway (see chorismate biosynthesis I), and is found in prokaryotes (mostly bacteria) and several eukaryotes, including ascomycete fungi, apicomplexans, plants and algae [PMID 16963634]. In Escherichia coli, the first reaction in the pathway is catalyzed by three separate enzymes, each of which is subject to feedback inhibition by one of the three amino acids that are synthesized from chorismate - L-phenylalanine, L-tyrosine and L-tryptophan. The enzyme subject to regulation by tryptophan (encoded by aroH) cannot be inhibited more than 60 percent, ensuring that sufficient enzymatic activity is present to permit synthesis of the other four metabolites synthesized from chorismate even in the presence of all three amino acids.

Steps:
1. phosphoenolpyruvate + D-erythrose 4-phosphate + H2O => 3-deoxy-D-arabino-heptulosonate 7-phosphate + phosphate (EC 2.5.1.54; DAHPSYN-RXN)
   enzyme: 3-deoxy-7-phosphoheptulonate synthase, encoded by Brara.I03314, Brara.G03573, Brara.H02243, Brara.A00086, Brara.A00448
2. 3-deoxy-D-arabino-heptulosonate 7-phosphate => 3-dehydroquinate + phosphate (EC 4.2.3.4; 3-DEHYDROQUINATE-SYNTHASE-RXN)
   enzyme: 3-dehydroquinate synthase, encoded by Brara.I00922

Genes (6): Brara.I03314, Brara.G03573, Brara.H02243, Brara.A00086, Brara.A00448, Brara.I00922
